Organism: Rosellinia necatrix. Proteins placed by automatic annotation (unreviewed entries).

Other members. Genes: SAMD00023353_5000960 (A0A1W2TQ95)

Pathway: S-adenosylmethioninamine biosynthesis (amine and polyamine biosynthesis) in Rosellinia necatrix.
